Pathway: Lysine biosynthesis - Aspergillus luchuensis
KEGG pathway aluc00300
Organism: Aspergillus luchuensis (Eukaryotes > Fungi > Ascomycetes > Eurotiomycetes)
Projected from a reference pathway through KEGG orthologs, so not all of it need apply to this organism.
Class: Metabolism > Amino acid metabolism

[Lysine biosynthesis, AAA pathway, 2-oxoglutarate => 2-aminoadipate => lysine (module M00030, complete in this genome)]
1. 2-Oxoglutarate + Acetyl-CoA => (R)-2-Hydroxybutane-1,2,4-tricarboxylate. Acetyl-CoA + H2O + 2-Oxoglutarate <=> (R)-2-Hydroxybutane-1,2,4-tricarboxylate + CoA (R00271, EC 2.3.3.14). Catalysed by homocitrate synthase: LYS1_2 (AKAW2_51586A).
2. (R)-2-Hydroxybutane-1,2,4-tricarboxylate <=> (Z)-But-1-ene-1,2,4-tricarboxylate. (R)-2-Hydroxybutane-1,2,4-tricarboxylate <=> (Z)-But-1-ene-1,2,4-tricarboxylate + H2O (R03444, EC 4.2.1.-). Catalysed by homoaconitase: ACO2 (AKAW2_40427S).
3. (Z)-But-1-ene-1,2,4-tricarboxylate <=> Homoisocitrate. Homoisocitrate <=> (Z)-But-1-ene-1,2,4-tricarboxylate + H2O (R04371, EC 4.2.1.36). Catalysed by homoaconitate hydratase: LYS4 (AKAW2_60650A).
4. Homoisocitrate <=> 2-Oxoadipate. Homoisocitrate + NAD+ <=> 2-Oxoadipate + CO2 + NADH + H+ (R01934, EC 1.1.1.87). Catalysed by homoisocitrate dehydrogenase: LYS12 (AKAW2_60443S).
5. 2-Oxoadipate <=> L-2-Aminoadipate. L-2-Aminoadipate + 2-Oxoglutarate <=> 2-Oxoadipate + L-Glutamate (R01939, EC 2.6.1.39). Catalysed by aromatic amino acid aminotransferase I / 2-aminoadipate transaminase: ARO8_1 (AKAW2_21160S), AKAW2_21604S.
6. L-2-Aminoadipate => L-2-Aminoadipate adenylate. L-2-Aminoadipate + ATP <=> L-2-Aminoadipate adenylate + Diphosphate (R03098, EC 1.2.1.95). Catalysed by L-2-aminoadipate reductase: LYS2 (AKAW2_51512A).
7. L-2-Aminoadipate adenylate => alpha-Aminoadipoyl-S-acyl enzyme. L-2-Aminoadipate adenylate + Holo-Lys2 <=> alpha-Aminoadipoyl-S-acyl enzyme + AMP (R04863, EC 1.2.1.95). Catalysed by L-2-aminoadipate reductase: LYS2.
8. alpha-Aminoadipoyl-S-acyl enzyme => L-2-Aminoadipate 6-semialdehyde. alpha-Aminoadipoyl-S-acyl enzyme + NADPH + H+ <=> L-2-Aminoadipate 6-semialdehyde + Holo-Lys2 + NADP+ (R04390, EC 1.2.1.95). Catalysed by L-2-aminoadipate reductase: LYS2.
9. L-2-Aminoadipate 6-semialdehyde <=> N6-(L-1,3-Dicarboxypropyl)-L-lysine. N6-(L-1,3-Dicarboxypropyl)-L-lysine + NADP+ + H2O <=> L-Glutamate + L-2-Aminoadipate 6-semialdehyde + NADPH + H+ (R02315, EC 1.5.1.10). Catalysed by saccharopine dehydrogenase (NADP+, L-glutamate forming): AKAW2_10277A, LYS3 (AKAW2_51500S).
10. N6-(L-1,3-Dicarboxypropyl)-L-lysine <=> L-Lysine. N6-(L-1,3-Dicarboxypropyl)-L-lysine + NAD+ + H2O <=> L-Lysine + 2-Oxoglutarate + NADH + H+ (R00715, EC 1.5.1.7). Catalysed by saccharopine dehydrogenase (NAD+, L-lysine forming): LYS1_1 (AKAW2_10619A).

[Further reactions]
* L-Aspartate => 4-Phospho-L-aspartate. ATP + L-Aspartate <=> ADP + 4-Phospho-L-aspartate (R00480, EC 2.7.2.4). Catalysed by aspartate kinase: HOM3 (AKAW2_70762S).
* 4-Phospho-L-aspartate => L-Aspartate 4-semialdehyde. L-Aspartate 4-semialdehyde + Orthophosphate + NADP+ <=> 4-Phospho-L-aspartate + NADPH + H+ (R02291, EC 1.2.1.11). Catalysed by aspartate-semialdehyde dehydrogenase: AKAW2_80808A.
* L-Aspartate 4-semialdehyde => (2S,4S)-4-Hydroxy-2,3,4,5-tetrahydrodipicolinate. L-Aspartate 4-semialdehyde + Pyruvate <=> (2S,4S)-4-Hydroxy-2,3,4,5-tetrahydrodipicolinate + H2O (R10147, EC 4.3.3.7). Catalysed by 4-hydroxy-tetrahydrodipicolinate synthase: AKAW2_80362S.
* L-Homoserine <=> L-Aspartate 4-semialdehyde. L-Homoserine + NAD+ <=> L-Aspartate 4-semialdehyde + NADH + H+ (R01773, EC 1.1.1.3). Catalysed by homoserine dehydrogenase: AKAW2_10611S.
* L-Homoserine <=> L-Aspartate 4-semialdehyde. L-Homoserine + NADP+ <=> L-Aspartate 4-semialdehyde + NADPH + H+ (R01775, EC 1.1.1.3). Catalysed by homoserine dehydrogenase: AKAW2_10611S.

[Compounds on the reference map, across all species]
Acetyl-CoA; 2-Oxoglutarate; L-Lysine; L-Aspartate; L-Homoserine; 2-Oxoadipate; L-Aspartate 4-semialdehyde; N6-(L-1,3-Dicarboxypropyl)-L-lysine; LL-2,6-Diaminoheptanedioate; meso-2,6-Diaminoheptanedioate; L-2-Aminoadipate; (R)-2-Hydroxybutane-1,2,4-tricarboxylate; 4-Phospho-L-aspartate; L-2-Amino-6-oxoheptanedioate; 2,3,4,5-Tetrahydrodipicolinate; (Z)-But-1-ene-1,2,4-tricarboxylate; L-2-Aminoadipate 6-semialdehyde; N6-Acetyl-LL-2,6-diaminoheptanedioate; N-Succinyl-LL-2,6-diaminoheptanedioate; N-Succinyl-2-L-amino-6-oxoheptanedioate; UDP-N-acetylmuramoyl-L-alanyl-gamma-D-glutamyl-meso-2,6-diaminopimelate; UDP-N-acetylmuramoyl-L-alanyl-D-glutamyl-6-carboxy-L-lysyl-D-alanyl-D-alanine; alpha-Aminoadipoyl-S-acyl enzyme; N-Acetyl-L-2-amino-6-oxopimelate; L-2-Aminoadipate adenylate; Homoisocitrate; L-Pyrrolysine; LysW-gamma-L-alpha-aminoadipate; LysW-gamma-L-alpha-aminoadipyl 6-phosphate; LysW-gamma-L-alpha-aminoadipate 6-semialdehyde; LysW-gamma-L-lysine; (2S,4S)-4-Hydroxy-2,3,4,5-tetrahydrodipicolinate; (2R,3R)-3-Methylornithine; (2R,3R)-3-Methylornithinyl-N6-lysine; (2R,3R)-3-Methylglutamyl-5-semialdehyde-N6-lysine

[Modules complete in this genome]
* Lysine biosynthesis, AAA pathway, 2-oxoglutarate => 2-aminoadipate => lysine (M00030)
* Lysine biosynthesis, 2-oxoglutarate => 2-oxoadipate (M00433)

[Related pathways]
* Glycolysis / Gluconeogenesis; Citrate cycle (TCA cycle); Alanine, aspartate and glutamate metabolism; Glycine, serine and threonine metabolism; Lysine degradation; Pyruvate metabolism
